Solute transport > carrier-mediated transport > APC superfamily > NCS-2 family > solute transporter (NAT)
Oryza sativa Kitaake, MapMan bin assignment (PLAZA 5.0)

Identifier: 24.2.3.3.2
Parent bin: Solute transport > carrier-mediated transport > APC superfamily > NCS-2 family

Genes assigned to this bin (11):
OsKitaake01g332900, OsKitaake01g405700, OsKitaake02g329200, OsKitaake03g299900, OsKitaake03g396000, OsKitaake07g146000, OsKitaake08g132800, OsKitaake08g154800, OsKitaake09g051600, OsKitaake09g082500, OsKitaake12g191700
